Exchange and demand reactions in Lacimicrobium alkaliphilum YelD216
Subsystem of EMBL GEMs Lacimicrobium alkaliphilum YelD216, a genome-scale metabolic model of Lacimicrobium alkaliphilum YelD216. It holds 187 reactions.

Boundary reactions, extracellular space, both ways: D-Glucose; H2O; H+; 2-Phosphoglycolate; L-Leucine; 3 Hydroxyphenylacetic acid; 3-Methylbutanoic acid; L-alanine-D-glutamate-meso-2,6-diaminoheptanedioate; 4-Hydroxybenzaldehyde; L-Alanine; Chloride; L-alanine-D-glutamate-meso-2,6-diaminoheptanedioate-D-alanine; Dextrin; L-Arabinose; Acetaldehyde; N-Acetyl-D-galactosamine 1-phosphate; N-Acetyl-D-glucosamine 1-phosphate; Acetate; Choline; Phosphate; Adenosine; Inosine; Ammonium; L-Malate; D-Alanyl-D-alanine; L-Asparagine; D-Alanine; L-Glutamine; Glycine; L-Serine; L-Arginine; AMP; Maltotriose; D Arabinose; Fe3+; Ornithine; L-Aspartate; Arsenite; Arsenate; Potassium; L-Proline; Cellobiose; Methanol; Butyrate (n-C4:0); Benzaldehyde; Benzoate; Calcium; Catechol; Citrate; Magnesium; Mn2+; Co2+; Zinc; Succinate; Formate; Cold adapted KDO(2)-lipid (A); CMP; CO2; Cu2+; O2; L-Glutamate; Cytidine; Deoxyadenosine; Deoxyinosine; DAMP; Decanoate (n-C10:0); DCMP; Deoxycytidine; DGMP; Deoxyguanosine; DIMP; D-Lactate; DTMP; DUMP; Deoxyuridine; 1-deoxy-D-xylulose; D-Galacturonate; Ethanolamine; Ethanol; H2; Fe2+; Enterochelin; Fe-enterobactin; D-Fructose; Sn-Glycero-3-phosphocholine; Sn-Glycero-3-phosphoethanolamine; Sn-Glycero-3-phospho-1-inositol; Glycerophosphoserine; Alpha-D-Galactose 1-phosphate; D-Galactose; D-Galactonate; Reduced glutathione; D-Glucuronate; Beta-1,3/1,4-glucan (Barley, n=6, Glc beta1->3,4 Glc); Beta-1,3/1,4-glucan (Barley, n=4, Glc beta1->3,4 Glc); Glycerol 3-phosphate; D-Glyceraldehyde; Glycine betaine; Glycolate; Glycerol; GMP; Guanosine; Oxidized glutathione; Hydrogen peroxide; Guanine; Hydrogen sulfide; L-Histidine; 4-Hydroxyphenylacetate; Hypoxanthine; Taurine; Isobutyrate; L-Isoleucine; IMP; Myo-Inositol; KDO(2)-lipid IV(A); Alpha L Arabinan; Lactose; KDO(2)-lipid (A); L-Lactate; Laminaribiose; D-Mannose 6-phosphate; Mannotetraose; Two linked disacharide pentapeptide murein units (uncrosslinked, middle of chain); Two disacharide linked murein units, pentapeptide crosslinked tetrapeptide (A2pm->D-ala) (middle of chain); Three disacharide linked murein units (pentapeptide crosslinked tetrapeptide (A2pm->D-ala) tetrapeptide corsslinked tetrapeptide (A2pm->D-ala)) (middle of chain); Two disacharide linked murein units, tetrapeptide corsslinked tetrapeptide (A2pm->D-ala) (middle of chain); Three disacharide linked murein units (tetrapeptide crosslinked tetrapeptide (A2pm->D-ala) & tetrapeptide corsslinked tetrapeptide (A2pm->D-ala)) (middle of chain); Two linked disacharide pentapeptide and tetrapeptide murein units (uncrosslinked, middle of chain); Two linked disacharide tetrapeptide murein units (uncrosslinked, middle of chain); Two linked disacharide tetrapeptide and tripeptide murein units (uncrosslinked, middle of chain); Two linked disacharide pentapeptide and tripeptide murein units (uncrosslinked, middle of chain); Molybdate; Undecaprenyl diphosphate; Methanesulfonate; Nitrous oxide; NMN; Nitrite; N Ribosylnicotinamide C11H15N2O5; Nitrate; Nitric oxide; Uridine; Undecaprenyl diphosphate galactose-rhamnose-mannose-abequose-acetyl; Octanoate (n-C8:0); Phenylacetic acid; Propionate (n-C3:0); L-Prolinylglycine; Putrescine; Pyridoxine; Pyruvate; UDPglucose.

Boundary reactions, extracellular space, both ways: Sulfate; Urate; L-Valine; Raffinose; Spermidine; UDPgalactose; Salmochelin-S2-Fe-III; Salmochelin-S4-Fe-III; Salmochelin-SX; D-Sorbitol; Sulfite; Sulfur; Sucrose; Thymidine; Toluene; Trehalose; Thiosulfate; UDP-N-acetyl-D-glucosamine; Undecaprenyl phosphate; UDP-N-acetyl-D-galactosamine; UDP-D-glucuronate; Xanthosine 5'-phosphate; Xanthosine; Xylan (12 backbone units, 3 glcur side chain); Xylan (4 backbone units, 1 glcur side chain); Xylan (8 backbone units, 2 glcur side chain); Xylotriose; Xylobiose; L-Xylulose.

Boundary reactions, cytosol, leaves the system: 2-Octaprenyl-6-hydroxyphenol; P-Cresol; 4-Hydroxy-benzyl alcohol; 5'-deoxyribose; Bis-molybdopterin guanine dinucleotide; Heme O; Lipoate (protein bound); Siroheme.